Transport, extracellular in Lactobacillus fermentum 28 3 CHN
Subsystem of AGORA2 Lactobacillus fermentum 28 3 CHN, a genome-scale metabolic model of Lactobacillus fermentum 28 3 CHN, version 2.01. It holds 142 reactions and 96 genes.
Reactions are grouped by the subsystem they have in other AGORA2 strains.

- 4-Aminobenzoate [extracellular] + H+ [extracellular] => 4-Aminobenzoate [cytoplasm] + H+ [cytoplasm]. 4-aminobenzoic acid transport via proton symport, no gene assigned.
- 4-hydroxybenzoate [extracellular] + H+ [extracellular] <=> 4-hydroxybenzoate [cytoplasm] + H+ [cytoplasm]. 4-Hydroxybenzoate transport via proton symport, no gene assigned.
- 5-Fluorouracil [extracellular] <=> 5-Fluorouracil [cytoplasm]. 5-Fluorouracil transport via Faciliated Diffusion, no gene assigned.
- Acetaldehyde [extracellular] <=> Acetaldehyde [cytoplasm]. Acetaldehyde Reversible Transport, no gene assigned.
- N-acetyl-D-glucosamine [extracellular] + Phosphoenolpyruvate [cytoplasm] => N-acetyl-D-glucosamine 6-phosphate(2-) [cytoplasm] + Pyruvate [cytoplasm]. N-Acetyl-D-glucosamine transport via PEP:Pyr PTS (EC 2.7.1.69), encoded by unknown genes and (HMPREF0513_RS04535 or HMPREF0513_RS02280).
- Acetate [extracellular] <=> Acetate [cytoplasm]. acetate transporter, no gene assigned.
- Adenine [extracellular] + H+ [extracellular] => Adenine [cytoplasm] + H+ [cytoplasm]. adenine transport in via proton symport, no gene assigned.
- 2-Oxoglutarate [extracellular] + H+ [extracellular] <=> 2-Oxoglutarate [cytoplasm] + H+ [cytoplasm]. 2-oxoglutarate reversible transport via symport, encoded by HMPREF0513_RS03620 or HMPREF0513_RS09420.
- L-alanine [extracellular] <=> L-alanine [cytoplasm]. Transport of Alanine via Pat4, encoded by 575599.3.474.peg or 575599.3.1457.peg.
- L-alanine [extracellular] + H+ [extracellular] => L-alanine [cytoplasm] + H+ [cytoplasm]. L-alanine transport in via proton symport, no gene assigned.
- Arbutin [extracellular] + Phosphoenolpyruvate [cytoplasm] => Arbutin 6-phosphate [cytoplasm] + Pyruvate [cytoplasm]. arbutin transport via PEP:Pyr PTS, encoded by unknown genes and (HMPREF0513_RS04535 or HMPREF0513_RS02280) and unknown gene.
- L-arginine [extracellular] + ATP [cytoplasm] + H2O [cytoplasm] => ADP [cytoplasm] + L-arginine [cytoplasm] + H+ [cytoplasm] + phosphate [cytoplasm]. L-arginine transport via ABC system (EC 3.6.3.21), encoded by 575599.3.1443_30.peg.
- L-arginine [extracellular] + Ornithine [cytoplasm] <=> L-arginine [cytoplasm] + Ornithine [extracellular]. Y+Lat2 Utilized Transport, encoded by 575599.3.1069.peg or 575599.3.1220.peg or 575599.3.202.peg.
- arsenite [extracellular] <=> arsenite [cytoplasm]. arsenite transport via diffusion, encoded by HMPREF0513_RS04695.
- arsenate [extracellular] <=> arsenate [cytoplasm]. Arsenate transport via permease, encoded by HMPREF0513_RS04695.
- L-aspartate [extracellular] + H+ [extracellular] <=> L-aspartate [cytoplasm] + H+ [cytoplasm]. L-aspartate reversible transport via proton symport, no gene assigned.
- ATP [cytoplasm] + Biotin [extracellular] + H2O [cytoplasm] => ADP [cytoplasm] + Biotin [cytoplasm] + H+ [cytoplasm] + phosphate [cytoplasm]. Biotin transport via ABC system, encoded by 575599.3.1199_16.peg.
- Benzamide [extracellular] + H+ [extracellular] <=> Benzamide [cytoplasm] + H+ [cytoplasm]. Benzamide transport via proton symport, no gene assigned.
- benzoate [cytoplasm] => benzoate [extracellular]. beta-glucuronidase reaction product export Benzoate, no gene assigned.
- calcium(2+) [extracellular] + H+ [cytoplasm] => calcium(2+) [cytoplasm] + H+ [extracellular]. Calcium transport via proton antiport, irreversible, no gene assigned.
- ATP [cytoplasm] + Cob(I)alamin [extracellular] + H2O [cytoplasm] => ADP [cytoplasm] + Cob(I)alamin [cytoplasm] + H+ [cytoplasm] + phosphate [cytoplasm]. Cob(1)alamin transport via ABC system (EC 3.6.3.33), encoded by unknown genes and HMPREF0513_RS04950.
- ATP [cytoplasm] + Cob(II)alamin [extracellular] + H2O [cytoplasm] => ADP [cytoplasm] + Cob(II)alamin [cytoplasm] + H+ [cytoplasm] + phosphate [cytoplasm]. Cob(II)alamin transport via ABC system, encoded by unknown gene and HMPREF0513_RS04950 and unknown gene.
- ATP [cytoplasm] + Cadmium [cytoplasm] + H2O [cytoplasm] => ADP [cytoplasm] + Cadmium [extracellular] + H+ [cytoplasm] + phosphate [cytoplasm]. cadmium transport out via ABC system (EC 3.6.3.3, 3.6.3.46), encoded by HMPREF0513_RS09240 or HMPREF0513_RS02475 or HMPREF0513_RS02115.
- Cadmium [cytoplasm] + H+ [extracellular] + potassium [extracellular] <=> Cadmium [extracellular] + H+ [cytoplasm] + potassium [cytoplasm]. cadmium transport out via antiport, reversible, encoded by HMPREF0513_RS03720.
- potassium [extracellular] <=> potassium [cytoplasm]. potassium transport via uniport reversible (facilitated diffusion), no gene assigned.
- H+ [extracellular] + potassium [cytoplasm] => H+ [cytoplasm] + potassium [extracellular]. potassium proton antiporter irreversible, encoded by HMPREF0513_RS00805 or HMPREF0513_RS00800.
- H+ [extracellular] + potassium [extracellular] + Zinc [cytoplasm] <=> H+ [cytoplasm] + potassium [cytoplasm] + Zinc [extracellular]. Zinc transport out via antiport, encoded by HMPREF0513_RS03720.
- ATP [cytoplasm] + H2O [cytoplasm] + Zinc [extracellular] => ADP [cytoplasm] + H+ [cytoplasm] + phosphate [cytoplasm] + Zinc [cytoplasm]. zinc transport via ABC system (EC 3.6.3.5), encoded by HMPREF0513_RS08915 and HMPREF0513_RS08905 and HMPREF0513_RS08910.
- cellobiose [extracellular] + Phosphoenolpyruvate [cytoplasm] => 6-Phospho-beta-D-glucosyl-(1,4)-D-glucose [cytoplasm] + Pyruvate [cytoplasm]. cellobiose transport via PEPPyr PTS, encoded by HMPREF0513_RS05160 and unknown gene.
- chorismate [extracellular] + H+ [extracellular] <=> chorismate [cytoplasm] + H+ [cytoplasm]. chorismate transport in/out via proton symport, no gene assigned.
- Citrate [extracellular] + H+ [extracellular] => Citrate [cytoplasm] + H+ [cytoplasm]. citrate transport in via proton symport, no gene assigned.
- CO2 [extracellular] <=> CO2 [cytoplasm]. CO2 Transporter via Diffusion, no gene assigned.
- Co2+ [cytoplasm] <=> Co2+ [extracellular]. cobalt transport in/out via permease (no H+), encoded by HMPREF0513_RS02070.
- Diacetyl [cytoplasm] + H+ [extracellular] => Diacetyl [extracellular] + H+ [cytoplasm]. diacetyl transport out via proton antiport, no gene assigned.
- D-alanine [extracellular] + H+ [extracellular] <=> D-alanine [cytoplasm] + H+ [cytoplasm]. D-Alanine Transport via Proton Symport, encoded by HMPREF0513_RS07450 or HMPREF0513_RS03145 or ((HMPREF0513_RS07450 or HMPREF0513_RS03145) and unknown gene).
- ATP [cytoplasm] + Dextrin [extracellular] + H2O [cytoplasm] => ADP [cytoplasm] + Dextrin [cytoplasm] + H+ [cytoplasm] + phosphate [cytoplasm]. Dextrin uptake via ABC transporter, no gene assigned.
- ATP [cytoplasm] + 2-deoxy-D-ribose [extracellular] + H2O [cytoplasm] => ADP [cytoplasm] + 2-deoxy-D-ribose [cytoplasm] + H+ [cytoplasm] + phosphate [cytoplasm]. Deoxyribose transport via ABC system, encoded by unknown gene and HMPREF0513_RS02290 and unknown genes.
- H+ [extracellular] + D-serine [extracellular] <=> H+ [cytoplasm] + D-serine [cytoplasm]. d_Serine transport via proton symport, encoded by HMPREF0513_RS03145 or HMPREF0513_RS07450.
- H+ [extracellular] + D-lactate [extracellular] <=> H+ [cytoplasm] + D-lactate [cytoplasm]. D-Lactate Transport via Proton Symport, no gene assigned.
- Ethanol [extracellular] + H+ [extracellular] <=> Ethanol [cytoplasm] + H+ [cytoplasm]. ethanol reversible transport via proton symport, no gene assigned.
- 5-Fluorocytosine [extracellular] <=> 5-Fluorocytosine [cytoplasm]. 5-fluorocytosine transport via Faciliated Diffusion, no gene assigned.
- ATP [cytoplasm] + Fe2+ [extracellular] + H2O [cytoplasm] => ADP [cytoplasm] + Fe2+ [cytoplasm] + H+ [cytoplasm] + phosphate [cytoplasm]. iron (II) transport via ABC system, encoded by feoB [WP_003683441.1] or HMPREF0513_RS05020.
- ATP [cytoplasm] + Fe3+ [extracellular] + H2O [cytoplasm] => ADP [cytoplasm] + Fe3+ [cytoplasm] + H+ [cytoplasm] + phosphate [cytoplasm]. iron (III) transport via ABC system (EC 3.6.3.30), no gene assigned.
- ATP [cytoplasm] + Folate [cytoplasm] + H2O [cytoplasm] => ADP [cytoplasm] + Folate [extracellular] + H+ [cytoplasm] + phosphate [cytoplasm]. Folate Transport by ABCa11, encoded by 575599.3.826_27.peg or 575599.3.827_27.peg or 575599.3.828_26.peg.
- Folate [cytoplasm] => Folate [extracellular]. Folate secretion, no gene assigned.
- D-Fructose [extracellular] + Phosphoenolpyruvate [cytoplasm] => D-Fructose 1-phosphate [cytoplasm] + Pyruvate [cytoplasm]. D-fructose transport via PEP:Pyr PTS, encoded by (HMPREF0513_RS02255 or HMPREF0513_RS02260) and (HMPREF0513_RS02255 or HMPREF0513_RS02260 or HMPREF0513_RS02265) and (HMPREF0513_RS04535 or HMPREF0513_RS02280) and (HMPREF0513_RS02260 or HMPREF0513_RS02255) and unknown gene.
- galactitol [extracellular] + Phosphoenolpyruvate [cytoplasm] => Galactitol 1-phosphate [cytoplasm] + Pyruvate [cytoplasm]. Galactitol transport via PEP:Pyr PTS, encoded by (HMPREF0513_RS04535 or HMPREF0513_RS02280) and unknown gene and (HMPREF0513_RS01015 or HMPREF0513_RS02320) and HMPREF0513_RS01020 and HMPREF0513_RS01010.
- ATP [cytoplasm] + D-Galactose [extracellular] + H2O [cytoplasm] => ADP [cytoplasm] + D-Galactose [cytoplasm] + H+ [cytoplasm] + phosphate [cytoplasm]. D-galactose transport via ABC system (EC 3.6.3.17), no gene assigned.
- D-Galactose [extracellular] <=> D-Galactose [cytoplasm]. Galactose Transport (Uniport), no gene assigned.
- D-Galactose [extracellular] + 2 H+ [extracellular] => D-Galactose [cytoplasm] + 2 H+ [cytoplasm]. D-Galactose Transport via Proton Symport, encoded by HMPREF0513_RS02285.
- D-Glucosamine [extracellular] + Phosphoenolpyruvate [cytoplasm] => D-Glucosamine 6-phosphate [cytoplasm] + Pyruvate [cytoplasm]. D-glucosamine transport via PEP:Pyr PTS, encoded by (HMPREF0513_RS04535 or HMPREF0513_RS02280) and unknown gene.
- D-gluconate [extracellular] + H+ [extracellular] <=> D-gluconate [cytoplasm] + H+ [cytoplasm]. D-gluconate transport via proton symport, reversible, encoded by HMPREF0513_RS04775.
- ATP [cytoplasm] + D-glucose [extracellular] + H2O [cytoplasm] => ADP [cytoplasm] + D-glucose [cytoplasm] + H+ [cytoplasm] + phosphate [cytoplasm]. D-glucose transport via ABC system (EC 3.6.3.17), no gene assigned.
- D-glucose [extracellular] + Phosphoenolpyruvate [cytoplasm] => D-Glucose 6-phosphate [cytoplasm] + Pyruvate [cytoplasm]. D-glucose transport via PEP:Pyr PTS, encoded by unknown genes and (HMPREF0513_RS04535 or HMPREF0513_RS02280) and unknown gene.
- D-glucose [extracellular] + H+ [extracellular] => D-glucose [cytoplasm] + H+ [cytoplasm]. D-glucose transport in via proton symport, encoded by HMPREF0513_RS02285.
- L-glutamate [extracellular] + H+ [extracellular] <=> L-glutamate [cytoplasm] + H+ [cytoplasm]. L-glutamate transport via proton symport, reversible, encoded by HMPREF0513_RS02440.
- ATP [cytoplasm] + glycine betaine [extracellular] + H2O [cytoplasm] => ADP [cytoplasm] + glycine betaine [cytoplasm] + H+ [cytoplasm] + phosphate [cytoplasm]. Glycine betaine transport via ABC system, encoded by HMPREF0513_RS00375.
- Glycerol 3-phosphate [extracellular] + H+ [extracellular] => Glycerol 3-phosphate [cytoplasm] + H+ [cytoplasm]. glycerol-3-phosphate transport in via proton symport irreversible, encoded by HMPREF0513_RS02205.
- Glycine [extracellular] + H+ [extracellular] <=> Glycine [cytoplasm] + H+ [cytoplasm]. Glycine Reversible Transport via Proton Symport, encoded by 575599.3.1457_7.peg or 575599.3.474_7.peg.
- Oxidized glutathione [extracellular] => Oxidized glutathione [cytoplasm]. oxidized glutathione irreversible uniport, no gene assigned.
- Guanine [extracellular] + H+ [extracellular] => Guanine [cytoplasm] + H+ [cytoplasm]. guanine transport in via proton symport, no gene assigned.
- H2O [extracellular] <=> H2O [cytoplasm]. H2O Transport via Diffusion, no gene assigned.
- ATP [cytoplasm] + H2O [cytoplasm] + Protoheme [extracellular] => ADP [cytoplasm] + H+ [cytoplasm] + Protoheme [cytoplasm] + phosphate [cytoplasm]. Heme transport via ABC system (EC 3.6.3.41), no gene assigned.
- ATP [cytoplasm] + H2O [cytoplasm] + Hg2+ [cytoplasm] => ADP [cytoplasm] + H+ [cytoplasm] + Hg2+ [extracellular] + phosphate [cytoplasm]. Mercury (Hg+2) ABC transporter, encoded by HMPREF0513_RS02475 or HMPREF0513_RS02115 or HMPREF0513_RS09240.
- L-histidine [cytoplasm] <=> L-histidine [extracellular]. Transport of L-Histidine by Y+ Transporter, encoded by 575599.3.1150_16.peg or 575599.3.14_16.peg.
- 4-Amino-5-hydroxymethyl-2-methylpyrimidine [extracellular] + ATP [cytoplasm] + H2O [cytoplasm] => 4-Amino-5-hydroxymethyl-2-methylpyrimidine [cytoplasm] + ADP [cytoplasm] + H+ [cytoplasm] + phosphate [cytoplasm]. Hydroxymethylpyrimidine transport via ABC, encoded by 575599.3.536_26.peg or 575599.3.537_29.peg or 575599.3.538_28.peg or 575599.3.781_26.peg.
- 4-Amino-5-hydroxymethyl-2-methylpyrimidine [extracellular] + H+ [extracellular] => 4-Amino-5-hydroxymethyl-2-methylpyrimidine [cytoplasm] + H+ [cytoplasm]. Hydroxymethylpyrimidine transport via proton symporter, encoded by 575599.3.212.peg.
- Hypoxanthine [extracellular] <=> Hypoxanthine [cytoplasm]. Hypoxanthine Transport, encoded by HMPREF0513_RS02575.
- H+ [extracellular] + L-isoleucine [extracellular] => H+ [cytoplasm] + L-isoleucine [cytoplasm]. L isoleucine transport in via proton symport, encoded by HMPREF0513_RS03060 or HMPREF0513_RS06255.
- L-isoleucine [extracellular] <=> L-isoleucine [cytoplasm]. Transport of L-Isoleucine  via Diffusion, encoded by 575599.3.1046_30.peg.
- L-isoleucine [extracellular] + Sodium [extracellular] => L-isoleucine [cytoplasm] + Sodium [cytoplasm]. Transport of L-Isoleucine  via Sodium Symport, encoded by 575599.3.1243_27.peg or 575599.3.459_27.peg.
- H+ [extracellular] + Lactulose [extracellular] <=> H+ [cytoplasm] + Lactulose [cytoplasm]. Lactulose transport via proton symport, no gene assigned.
- H+ [extracellular] + L-leucine [extracellular] <=> H+ [cytoplasm] + L-leucine [cytoplasm]. L-leucine reversible transport via proton symport, encoded by HMPREF0513_RS03060 or HMPREF0513_RS06255.
- L-leucine [extracellular] + Sodium [extracellular] => L-leucine [cytoplasm] + Sodium [cytoplasm]. Transport of L-Leucine via Sodium Symport, encoded by 575599.3.1243_27.peg or 575599.3.459_27.peg.
- H+ [extracellular] + L-lactate [extracellular] <=> H+ [cytoplasm] + L-lactate [cytoplasm]. L-Lactate Reversible Transport via Proton Symport, no gene assigned.
- L-malate [extracellular] + Sodium [extracellular] <=> L-malate [cytoplasm] + Sodium [cytoplasm]. na1[c]/malate symporter, encoded by HMPREF0513_RS03620.
- H+ [extracellular] + L-malate [extracellular] <=> H+ [cytoplasm] + L-malate [cytoplasm]. L-malate reversible transport via proton symport, encoded by HMPREF0513_RS03620.
- ATP [cytoplasm] + H2O [cytoplasm] + Maltose [extracellular] => ADP [cytoplasm] + H+ [cytoplasm] + Maltose [cytoplasm] + phosphate [cytoplasm]. maltose transport via ABC system (EC 3.6.3.19), no gene assigned.
- Maltose [extracellular] + Phosphoenolpyruvate [cytoplasm] => Maltose 6-phosphate [cytoplasm] + Pyruvate [cytoplasm]. maltose transport via PEP:Pyr PTS, encoded by unknown genes and (HMPREF0513_RS02280 or HMPREF0513_RS04535) and unknown gene.
- ATP [cytoplasm] + H2O [cytoplasm] + mannotriose (beta-1,4) [extracellular] => ADP [cytoplasm] + H+ [cytoplasm] + mannotriose (beta-1,4) [cytoplasm] + phosphate [cytoplasm]. mannotriose transport via ABC transporter, no gene assigned.
- D-Mannose [extracellular] + Phosphoenolpyruvate [cytoplasm] => D-Mannose 6-phosphate [cytoplasm] + Pyruvate [cytoplasm]. D-mannose transport via PEP:Pyr PTS, encoded by HMPREF0513_RS05650 or ((HMPREF0513_RS04535 or HMPREF0513_RS02280) and HMPREF0513_RS05660 and HMPREF0513_RS05655 and HMPREF0513_RS05660 and unknown gene).
- ATP [cytoplasm] + H2O [cytoplasm] + Melibiose [extracellular] => ADP [cytoplasm] + H+ [cytoplasm] + Melibiose [cytoplasm] + phosphate [cytoplasm]. melibiose transport via ABC system (import), no gene assigned.
- ATP [cytoplasm] + H2O [cytoplasm] + D-Methionine [extracellular] => ADP [cytoplasm] + H+ [cytoplasm] + D-Methionine [cytoplasm] + phosphate [cytoplasm]. D-methionine transport via ABC system, encoded by (HMPREF0513_RS01250 or HMPREF0513_RS08835 or HMPREF0513_RS03035 or WP_003685092.1) and HMPREF0513_RS03045 and unknown gene.
- ATP [cytoplasm] + H2O [cytoplasm] + L-Methionine Sulfoxide [extracellular] => ADP [cytoplasm] + H+ [cytoplasm] + L-Methionine Sulfoxide [cytoplasm] + phosphate [cytoplasm]. L-methionine S-oxide transport via ABC system, encoded by unknown gene and HMPREF0513_RS03045 and (HMPREF0513_RS08835 or HMPREF0513_RS01250 or HMPREF0513_RS03035 or WP_003685092.1).
- ATP [cytoplasm] + H2O [cytoplasm] + L-methionine-R-sulfoxide [extracellular] => ADP [cytoplasm] + H+ [cytoplasm] + L-methionine-R-sulfoxide [cytoplasm] + phosphate [cytoplasm]. L-methionine R-oxide transport via ABC system, encoded by (HMPREF0513_RS01250 or HMPREF0513_RS08835 or WP_003685092.1 or HMPREF0513_RS03035) and HMPREF0513_RS03045 and unknown gene.
- ATP [cytoplasm] + H2O [cytoplasm] + L-methionine [extracellular] => ADP [cytoplasm] + H+ [cytoplasm] + L-methionine [cytoplasm] + phosphate [cytoplasm]. L-methionine transport via ABC system, encoded by 575599.3.1716_25.peg or 575599.3.345_25.peg or 575599.3.454_25.peg or 575599.3.455_23.peg.
- D-Mannitol [extracellular] + Phosphoenolpyruvate [cytoplasm] => D-Mannitol 1-phosphate [cytoplasm] + Pyruvate [cytoplasm]. mannitol transport via PEP:Pyr PTS, encoded by unknown genes and (HMPREF0513_RS02280 or HMPREF0513_RS04535) and unknown genes.
- H+ [extracellular] + Mn2+ [extracellular] => H+ [cytoplasm] + Mn2+ [cytoplasm]. manganese transport in via proton symport, encoded by HMPREF0513_RS02680.
- 5-Methyltetrahydrofolate [cytoplasm] => 5-Methyltetrahydrofolate [extracellular]. Transport of Thf, Extracellular, no gene assigned.
- H+ [cytoplasm] + Nicotinate [cytoplasm] <=> H+ [extracellular] + Nicotinate [extracellular]. Nicotinic acid transport by proton symport reversible, no gene assigned.
- H+ [extracellular] + Sodium [cytoplasm] => H+ [cytoplasm] + Sodium [extracellular]. sodium transport out via proton antiport, encoded by HMPREF0513_RS05145 or ((HMPREF0513_RS04205 or WP_004562995.1) and HMPREF0513_RS05145).
- H+ [cytoplasm] + Nicotinamide [cytoplasm] <=> H+ [extracellular] + Nicotinamide [extracellular]. Nicotinamide transport by proton symport reversible, no gene assigned.
- Ammonium [extracellular] <=> Ammonium [cytoplasm]. Transport of Ammonium ion (EC 3.2.1.18), no gene assigned.
- NMN [extracellular] => NMN [cytoplasm]. NMN permease, encoded by 575599.3.378_8.peg.
- H+ [extracellular] + Nitrate [extracellular] => H+ [cytoplasm] + Nitrate [cytoplasm]. nitrate transport in via proton symport, encoded by HMPREF0513_RS04925.
- Nitrite [cytoplasm] + Nitrate [extracellular] => Nitrite [extracellular] + Nitrate [cytoplasm]. nitrate transport in via nitrite antiport, encoded by 575599.3.979_11.peg.
- O2 [extracellular] => O2 [cytoplasm]. O2 transport in via diffusion, no gene assigned.
- ATP [cytoplasm] + H2O [cytoplasm] + Lead [cytoplasm] => ADP [cytoplasm] + H+ [cytoplasm] + Lead [extracellular] + phosphate [cytoplasm]. Lead (Pb+2) ABC transporter, encoded by HMPREF0513_RS09240 or HMPREF0513_RS02475 or HMPREF0513_RS02115.
- ATP [cytoplasm] + H2O [cytoplasm] + phosphate [extracellular] => ADP [cytoplasm] + H+ [cytoplasm] + 2 phosphate [cytoplasm]. phosphate transport via ABC system (EC 3.6.3.27), encoded by (HMPREF0513_RS05580 or HMPREF0513_RS05475) and (HMPREF0513_RS05465 or HMPREF0513_RS05570) and (HMPREF0513_RS05460 or HMPREF0513_RS05565) and (HMPREF0513_RS05575 or HMPREF0513_RS05470).
- ATP [cytoplasm] + H2O [cytoplasm] + (R)-Pantothenate [extracellular] => ADP [cytoplasm] + H+ [cytoplasm] + phosphate [cytoplasm] + (R)-Pantothenate [cytoplasm]. Pantothenate transport via ECF transporter, no gene assigned.
- ATP [cytoplasm] + H2O [cytoplasm] + L-proline [extracellular] => ADP [cytoplasm] + H+ [cytoplasm] + phosphate [cytoplasm] + L-proline [cytoplasm]. L-proline transport via ABC system, encoded by HMPREF0513_RS00375.
- Pyridoxamine [extracellular] <=> Pyridoxamine [cytoplasm]. Transport of Pyridoxamine via Diffusion, no gene assigned.
- ATP [cytoplasm] + H2O [cytoplasm] + Pyridoxine [extracellular] => ADP [cytoplasm] + H+ [cytoplasm] + phosphate [cytoplasm] + Pyridoxine [cytoplasm]. Pyridoxine transport via ECF transporter, encoded by 575599.3.185_18.peg.
- Pyridoxal [extracellular] <=> Pyridoxal [cytoplasm]. Transport of Pyridoxal, no gene assigned.
- ATP [cytoplasm] + H2O [cytoplasm] + Ubiquinone-8 [extracellular] => ADP [cytoplasm] + H+ [cytoplasm] + phosphate [cytoplasm] + Ubiquinone-8 [cytoplasm]. Ubiquinone-8 uptake via ABC transporter, no gene assigned.
- ATP [cytoplasm] + H2O [cytoplasm] + Raffinose [extracellular] => ADP [cytoplasm] + H+ [cytoplasm] + phosphate [cytoplasm] + Raffinose [cytoplasm]. raffinose transport via ABC system (import), no gene assigned.
- H+ [extracellular] + Riboflavin [extracellular] <=> H+ [cytoplasm] + Riboflavin [cytoplasm]. riboflavin transport in via proton symport reversible, encoded by HMPREF0513_RS00735.
- Phosphoenolpyruvate [cytoplasm] + Salicin [extracellular] => Pyruvate [cytoplasm] + Salicin 6-phosphate [cytoplasm]. salicin transport via PEP:Pyr PTS, encoded by unknown gene and (HMPREF0513_RS04535 or HMPREF0513_RS02280) and unknown genes.
- Phosphoenolpyruvate [cytoplasm] + D-glucitol [extracellular] => Pyruvate [cytoplasm] + D-Sorbitol 6-phosphate [cytoplasm]. D sorbitol transport via PEPPyr PTS, encoded by unknown genes and (HMPREF0513_RS02280 or HMPREF0513_RS04535) and unknown gene.
- H+ [extracellular] + L-serine [extracellular] <=> H+ [cytoplasm] + L-serine [cytoplasm]. L-serine reversible transport via proton symport, encoded by HMPREF0513_RS07450 or HMPREF0513_RS03145.
- H+ [extracellular] + sulfate [extracellular] <=> H+ [cytoplasm] + sulfate [cytoplasm]. sulfate transport in via proton symport, no gene assigned.
- ATP [cytoplasm] + H2O [cytoplasm] + Spermidine [extracellular] => ADP [cytoplasm] + H+ [cytoplasm] + phosphate [cytoplasm] + Spermidine [cytoplasm]. spermidine transport via ABC system (EC 3.6.3.31), no gene assigned.
- ATP [cytoplasm] + H2O [cytoplasm] + Stachyose [extracellular] => ADP [cytoplasm] + H+ [cytoplasm] + phosphate [cytoplasm] + Stachyose [cytoplasm]. stachyose transport via ABC system (import), no gene assigned.
- H+ [extracellular] + Succinate [extracellular] <=> H+ [cytoplasm] + Succinate [cytoplasm]. succinate transport via proton symport, no gene assigned.
- Phosphoenolpyruvate [cytoplasm] + Sucrose [extracellular] => Pyruvate [cytoplasm] + Sucrose 6-phosphate [cytoplasm]. sucrose transport via PEP:Pyr PTS (EC 2.7.1.69), encoded by HMPREF0513_RS03555 and unknown gene and HMPREF0513_RS03555 and (HMPREF0513_RS04535 or HMPREF0513_RS02280).
- ATP [cytoplasm] + H2O [cytoplasm] + D-tagatose [extracellular] => ADP [cytoplasm] + H+ [cytoplasm] + phosphate [cytoplasm] + D-tagatose [cytoplasm]. D-Tagatose transport via ABC system, no gene assigned.
- 5,6,7,8-Tetrahydrofolate [cytoplasm] => 5,6,7,8-Tetrahydrofolate [extracellular]. Tetrahydrofolate secretion, no gene assigned.
- H+ [extracellular] + Thymidine [extracellular] <=> H+ [cytoplasm] + Thymidine [cytoplasm]. Thymidine Transport in via Proton Symport Reversible, no gene assigned.
- ATP [cytoplasm] + H2O [cytoplasm] + Thiamin [extracellular] => ADP [cytoplasm] + H+ [cytoplasm] + phosphate [cytoplasm] + Thiamin [cytoplasm]. thiamine transport via ABC system, encoded by HMPREF0513_RS02135 and HMPREF0513_RS02140 and unknown gene.
- Phosphoenolpyruvate [cytoplasm] + Trehalose [extracellular] => Pyruvate [cytoplasm] + alpha,alpha-Trehalose 6-phosphate [cytoplasm]. trehalose transport via PEP:Pyr PTS (EC 2.7.1.69), encoded by (HMPREF0513_RS02280 or HMPREF0513_RS04535) and unknown genes.
- H+ [extracellular] + L-tryptophan [extracellular] <=> H+ [cytoplasm] + L-tryptophan [cytoplasm]. L-tryptophan reversible transport via proton symport, no gene assigned.
- ATP [cytoplasm] + H2O [cytoplasm] + thiosulfate(2-) [extracellular] => ADP [cytoplasm] + H+ [cytoplasm] + phosphate [cytoplasm] + thiosulfate(2-) [cytoplasm]. thiosulfate transport via ABC system (EC 3.6.3.25), no gene assigned.
- H+ [extracellular] + uracil [extracellular] => H+ [cytoplasm] + uracil [cytoplasm]. uracil transport in via proton symport, encoded by HMPREF0513_RS06640.
- H+ [extracellular] + L-valine [extracellular] => H+ [cytoplasm] + L-valine [cytoplasm]. L valine transport in via proton symport, encoded by HMPREF0513_RS06255 or HMPREF0513_RS03060.
- L-valine [extracellular] <=> L-valine [cytoplasm]. L-Valine Transport via Diffusion (Extracellular to Cytosol), encoded by 575599.3.1046_30.peg.
- Sodium [extracellular] + L-valine [extracellular] => Sodium [cytoplasm] + L-valine [cytoplasm]. L-Valine Transport in via Sodium Symport, encoded by 575599.3.1243_27.peg or 575599.3.459_27.peg.
- H+ [extracellular] + Xanthine [extracellular] <=> H+ [cytoplasm] + Xanthine [cytoplasm]. xanthine transport in via proton symport, encoded by 575599.3.1447.peg or 575599.3.525.peg.
- aldehydo-D-xylose [extracellular] <=> aldehydo-D-xylose [cytoplasm]. D-Xylose Reversible Transport, encoded by unknown gene and HMPREF0513_RS05620.
- L-glutamate [extracellular] + Sodium [extracellular] => L-glutamate [cytoplasm] + Sodium [cytoplasm]. Major Facilitator (Mfs) Tcdb:2.A.18.6.3, encoded by HMPREF0513_RS02440.
- Chloride [extracellular] <=> Chloride [cytoplasm]. Major Facilitator(MFS) TCDB:2.A.1.14.6, encoded by FA028_RS08555 [WP_003682842.1].
- 7-Aminoclonazepam [extracellular] <=> 7-Aminoclonazepam [cytoplasm]. 7-Aminoclonazepam transport, reversible, hypothetical reaction, no gene assigned.
- 7-Amino Nitrozepam [extracellular] <=> 7-Amino Nitrozepam [cytoplasm]. 7-Amino Nitrozepam transport, reversible, hypothetical reaction, no gene assigned.
- Chloramphenicol [extracellular] <=> Chloramphenicol [cytoplasm]. Chloramphenicol transport, reversible, hypothetical reaction, no gene assigned.
- Clonazepam [extracellular] <=> Clonazepam [cytoplasm]. Clonazepam transport, reversible, hypothetical reaction, no gene assigned.
- Nitrosochloramphenicol [extracellular] <=> Nitrosochloramphenicol [cytoplasm]. Nitrosochloramphenicol transport, reversible, hypothetical reaction, no gene assigned.
- Nitrazepam, Benzalin, Neozepam [extracellular] <=> Nitrazepam, Benzalin, Neozepam [cytoplasm]. Nitrazepam transport, reversible, hypothetical reaction, no gene assigned.
- ATP [cytoplasm] + Cu2+ [extracellular] + H2O [cytoplasm] => ADP [cytoplasm] + Cu2+ [cytoplasm] + H+ [cytoplasm] + phosphate [cytoplasm]. Copper transport via ABC system (EC 3.6.3.4), encoded by HMPREF0513_RS02115 or HMPREF0513_RS02475 or HMPREF0513_RS09240.
- ATP [cytoplasm] + Cu2+ [cytoplasm] + H2O [cytoplasm] => ADP [cytoplasm] + Cu2+ [extracellular] + H+ [cytoplasm] + phosphate [cytoplasm]. Copper export via ATPase (EC 3.6.3, 3.6.3.4), encoded by HMPREF0513_RS02475 or HMPREF0513_RS02115 or HMPREF0513_RS09240.
- ATP [cytoplasm] + H2O [cytoplasm] + magnesium [extracellular] => ADP [cytoplasm] + H+ [cytoplasm] + magnesium [cytoplasm] + phosphate [cytoplasm]. magnesium transport via ABC system (EC 3.6.3.2), no gene assigned.
- magnesium [cytoplasm] <=> magnesium [extracellular]. magnesium transport in/out via permease (no H+), encoded by HMPREF0513_RS02070.
- ATP [cytoplasm] + H2O [cytoplasm] + D-ribose [cytoplasm] => ADP [cytoplasm] + H+ [cytoplasm] + phosphate [cytoplasm] + D-ribose [extracellular]. D-ribose transport out via ABC system, encoded by unknown genes and HMPREF0513_RS02290.
- ATP [cytoplasm] + H2O [cytoplasm] + D-ribose [extracellular] => ADP [cytoplasm] + H+ [cytoplasm] + phosphate [cytoplasm] + D-ribose [cytoplasm]. D-ribose transport via ABC system (EC 3.6.3.17), encoded by HMPREF0513_RS02290 and unknown genes.